tetrapyrrole biosynthesis I (from glutamate)

Organism: Escherichia coli Nissle 1917
Source: ECOL316435-WGSCyc 22.0 (computationally predicted pathway/genome database)

Reactions in order:
1. a tRNAglu + L-glutamate + ATP + H+ => an L-glutamyl-[tRNAGlu] + diphosphate + AMP (EC 6.1.1.17; GLURS-RXN)
   enzyme: Glutamyl-tRNA synthetase, encoded by GNBM-385
2. an L-glutamyl-[tRNAGlu] + NADPH => glutamate-1-semialdehyde + NADP+ + a tRNAglu (EC 1.2.1.70; GLUTRNAREDUCT-RXN)
   enzyme: Glutamyl-tRNA reductase, encoded by GNBM-2482
3. glutamate-1-semialdehyde => 5-amino-levulinate (EC 5.4.3.8; GSAAMINOTRANS-RXN)
   enzyme: Glutamate-1-semialdehyde aminotransferase, encoded by GNBM-3700
4. 2 5-amino-levulinate => H+ + 2 H2O + porphobilinogen (EC 4.2.1.24; PORPHOBILSYNTH-RXN)
   enzyme: Porphobilinogen synthase, encoded by GNBM-1487
5. H2O + 4 porphobilinogen => 4 H+ + 4 ammonia + hydroxymethylbilane (EC 2.5.1.61; OHMETHYLBILANESYN-RXN)
   enzyme: Porphobilinogen deaminase, encoded by GNBM-3591
6. hydroxymethylbilane => uroporphyrinogen-III + H2O (EC 4.2.1.75; UROGENIIISYN-RXN)
   enzyme: Uroporphyrinogen-III synthase, encoded by GNBM-3590

Genes (7): GNBM-385, GNBM-2482, GNBM-3700, GNBM-1487, GNBM-3591, GNBM-3590, GNBM-4929

Identifier: PWY-5188
Pathway class: Tetrapyrrole Biosynthesis
Part of: superpathay of heme biosynthesis from glutamate
Evidence: computational
